CoA synthesis in Fusobacterium nucleatum subsp vincentii 4 1 13
Subsystem of AGORA2 Fusobacterium nucleatum subsp vincentii 4 1 13, a genome-scale metabolic model of Fusobacterium nucleatum subsp vincentii 4 1 13, version 2.01. It holds 8 reactions and 6 genes.

1. acyl-carrier protein synthase (ACPS1), EC 2.7.8.7
   apoprotein + CoA -> acyl carrier protein + H+ + adenosine 3,5-bismonophosphate(4-)  (cytosol)
   Genes: 469606.3.peg.2115

2. Pantothenate Kinase (PNTK), EC 2.7.1.33
   ATP + (R)-Pantothenate -> D-4-Phosphopantothenate + ADP + H+  (cytosol)
   Genes: 469606.8.305_9.peg

3. Phosphopantothenate-Cysteine Ligase (PPNCL3), EC 6.3.2.-, 6.3.2.5
   D-4-Phosphopantothenate + ATP + L-cysteine -> N-((R)-4-Phosphopantothenoyl)-L-cysteine + AMP + H+ + Diphosphate  (cytosol)
   Genes: 469606.3.peg.1072

4. Phosphopantothenoylcysteine Decarboxylase (PPCDC), EC 4.1.1.36
   N-((R)-4-Phosphopantothenoyl)-L-cysteine + H+ -> CO2 + Pantetheine 4-phosphate  (cytosol)
   Genes: 469606.8.256.peg

5. Phosphopantetheine Adenylyltransferase (Ec 2.7.7.3) (PTPAT)
   ATP + H+ + Pantetheine 4-phosphate -> Dephospho-CoA + Diphosphate  (cytosol)
   Genes: 469606.8.1675_15.peg

6. Dephospho Coenzyme A Kinase (DPCOAK), EC 2.7.1.24
   ATP + Dephospho-CoA -> ADP + CoA + H+  (cytosol)
   Genes: 469606.8.1888_12.peg

7. ATP:Pantothenate 4-Phosphotransferase (r0578), EC 2.7.1.33
   ATP + pantetheine <-> ADP + H+ + Pantetheine 4-phosphate  (cytosol)
   Genes: 469606.8.305_9.peg

8. (R)-4-Phosphopantothenate:L-Cysteine Ligase Ec:6.3.2.5 (r0671)
   D-4-Phosphopantothenate + CTP + L-cysteine -> N-((R)-4-Phosphopantothenoyl)-L-cysteine + CMP + H+ + Diphosphate  (cytosol)
   Genes: 469606.8.256.peg